2-deoxy-D-ribose 1-phosphate degradation in Brachyspira pilosicoli 95/1000

Class: Carbohydrate degradation. Proteins placed by automatic annotation (unreviewed entries).

Sub-pathway: D-glyceraldehyde 3-phosphate and acetaldehyde from 2-deoxy-alpha-D-ribose 1-phosphate
Step 2 of 2: deoxyribose-phosphate aldolase (EC 4.1.2.4). Genes: deoC (BP951000_1804, D8IF61)
  2-deoxy-D-ribose 5-phosphate = D-glyceraldehyde 3-phosphate + acetaldehyde [RHEA:12821]
